One subsystem of AGORA2 Streptococcus oralis subsp tigurinus 2425, a genome-scale metabolic model of Streptococcus oralis subsp tigurinus 2425, version 2.01: 7 reactions and 6 genes.

reaction | equation | compartment | EC | gene rule | PMID
5aizc decarboxylase | 5-amino-1-(5-phospho-D-ribosyl)imidazole-4-carboxylate + H+ → 5-amino-1-(5-phospho-D-ribosyl)imidazole + CO2 | cytosol | 4.1.1.21 | (L697_RS18140 and L697_RS18135) or L697_RS18135 or L697_RS18140 | -
Purine-Nucleoside Phosphorylase (Deoxyadenosine) | 2-deoxyadenosine + phosphate ⇌ 2-Deoxy-D-ribose 1-phosphate + Adenine | cytosol | 2.4.2.1 | L697_RS15050 or L697_RS15065 | -
Purine-Nucleoside Phosphorylase (Deoxyguanosine) | Deoxyguanosine + phosphate ⇌ 2-Deoxy-D-ribose 1-phosphate + Guanine | cytosol | 2.4.2.1, 2.4.2.4 | L697_RS15050 or L697_RS15065 | -
Purine-Nucleoside Phosphorylase (Deoxyinosine) | Deoxyinosine + phosphate ⇌ 2-Deoxy-D-ribose 1-phosphate + Hypoxanthine | cytosol | 2.4.2.1, 2.4.2.4 | L697_RS15065 or L697_RS15050 | -
Purine-Nucleoside Phosphorylase (Inosine) | Inosine + phosphate ⇌ Hypoxanthine + alpha-D-Ribose 1-phosphate | cytosol | 2.4.2.1, 2.4.2.15 | L697_RS15065 or L697_RS15050 | -
Purine-Nucleoside Phosphorylase (Guanosine) | Guanosine + phosphate ⇌ Guanine + alpha-D-Ribose 1-phosphate | cytosol | 2.4.2.1, 2.4.2.15 | L697_RS15065 or L697_RS15050 | -
xanthine phosphoribosyltransferase | 5-Phospho-alpha-D-ribose 1-diphosphate + Xanthine → Diphosphate + Xanthosine 5-phosphate | cytosol | 2.4.2.22, 2.4.2.8 | L697_RS09915 or L697_RS13365 | -

Subsystem: Purine catabolism